UDP-N-acetyl-alpha-D-glucosamine biosynthesis in Listeria kieliensis

Class: Nucleotide-sugar biosynthesis. Proteins placed by automatic annotation (unreviewed entries).

Sub-pathway: UDP-N-acetyl-alpha-D-glucosamine from N-acetyl-alpha-D-glucosamine 1-phosphate
Step 1 of 1: UDP-N-acetylglucosamine diphosphorylase (EC 2.7.7.23); glucosamine-1-phosphate N-acetyltransferase (EC 2.3.1.157). Genes: glmU (UR08_09250, A0A3D8TR89)
  N-acetyl-alpha-D-glucosamine 1-phosphate + UTP + H(+) = UDP-N-acetyl-alpha-D-glucosamine + diphosphate [RHEA:13509]
  alpha-D-glucosamine 1-phosphate + acetyl-CoA = N-acetyl-alpha-D-glucosamine 1-phosphate + CoA + H(+) [RHEA:13725]
